Familial hyperlipidemia type 5
Pan troglodytes pathway, WikiPathways WP5112
This pathway was inferred from Homo sapiens pathway WP5112.gpml (WP5112_r141693) with a 90.0% conversion rate.
Classified as: disease pathway; familial hyperlipidemia; hyperlipoproteinemia type V; hepatocyte

Familial hyperlipidemias are classified according to the Fredrickson classification. Type V familial hyperlipidemia is also known as combined hyperlipidemia as it look like a combination of type I and type IV. In type V familial hyperlipidemia there is an increase in both chylomicrons and VLDL. Both of the lipoproteins are hydrolyzed by LPL. However, this is mainly caused by mutations in APOA5. APOA5 plays a role in stablizing the APOC2-LPL complex, which is needed to hydrolize VLDL and chylomicrons. Mutations in APOA5 would therefore lead to instability of this complex and less hydrolysis. Some cases have also shown a decrease in LPL itself, which was mostly linked to the VLDL increase.

How the pathway is wired:
- Chylomicron => HDL (PMID 32198194)
- Chylomicron => Chylomicron remnant (catalysed by LPL (itself stimulated by APOC2 (itself catalysed by APOA5)); PMID 32198194)
- Chylomicron remnant -> LRP1 (dashed line; transport; PMID 32198194)
- Chylomicron remnant -> LDLR (dashed line; transport; PMID 32198194)
- LRP1 -> (Cholesterol, Triglyceride, Phospholipid) (dashed line; transport; PMID 22461740, 32198194)
- LDLR -> (Cholesterol, Triglyceride, Phospholipid) (dashed line; transport; PMID 22461740, 32198194)
- APOA5 -> Chylomicron increase (PMID 12655414)
- Chylomicron increase -> Hyperlipoproteinemia type V
- LMF1 stimulates LPL (catalysed by SEL1L; PMID 29100061)
- LPL binds GPIHBP1 (PMID 29100061)
- LPL -> VLDL increase (PMID 12655414)
- GPIHBP1 => GPIHBP1:LPL complex (PMID 29100061)
- VLDL increase -> Hyperlipoproteinemia type V
- Familial hyperlipidemia -> Type V
- Type V -> Hyperlipoproteinemia type V
- APOA5 -> VLDL increase (PMID 12655414)
- Cholesterol => HDL (catalysed by LCAT; PMID 28766509)
- HDL => VLDL (catalysed by CETP; PMID 26247089, 23055695, 24426196)
- HDL => IDL (catalysed by CETP; PMID 26247089, 23055695, 24426196)
- VLDL => IDL (catalysed by GPIHBP1:LPL complex (itself stimulated by APOC2 (itself catalysed by APOA5)); PMID 26247089, 29100061)
- VLDL => HDL (catalysed by CETP; PMID 26247089, 23055695, 24426196)
- IDL -> LRP1 (dashed line; transport; PMID 31676439)
- IDL => LDL (catalysed by LIPC; PMID 26247089, 24426196)
- IDL => HDL (catalysed by CETP; PMID 26247089, 23055695, 24426196)
- LDL -> LDLR (dashed line; transport; PMID 31676439, 22461740)
- Lipoprotein => HDL (catalysed by APOA2:APOA4:APOA1:PLTP complex; PMID 30249788, 30333156, 28766509, 32120838, 31462513)

Members (15): SEL1L, APOA2, LRP1, APOA4, CETP, LIPC, APOA1, LCAT, LDLR, PLTP, LPL, LMF1, GPIHBP1, APOC2, APOA5

Compounds: Chylomicron, Chylomicron remnant, VLDL, Cholesterol, HDL, LDL, Lipoprotein, IDL, Triglyceride, Phospholipid

Diagram labels: Hepatocyte; Legend; Gene/protein; Metabolite
References:
- Goldberg AS et al. (2012) Cholesteryl ester transfer protein inhibitors for dyslipidemia: focus on dalcetrapib. Drug Des Devel Ther. PMID 23055695
- Huang A et al. (2018) Sexually Dimorphic Regulation of EET Synthesis and Metabolism: Roles of Estrogen. Front Pharmacol. PMID 30420806
- Feingold KR (2000) Introduction to Lipids and Lipoproteins . PMID 26247089
- Nagasaka H et al. (2003) Two cases with transient lipoprotein lipase (LPL) activity impairment: evidence for the possible involvement of an LPL inhibitor. Eur J Pediatr. PMID 12655414
- Go GW et al. (2012) Low-density lipoprotein receptor (LDLR) family orchestrates cholesterol homeostasis. Yale J Biol Med. PMID 22461740
- Chait A et al. (2020) Remnants of the Triglyceride-Rich Lipoproteins, Diabetes, and Cardiovascular Disease. Diabetes. PMID 32198194
- Tosheska Trajkovska K et al. (2017) High-density lipoprotein metabolism and reverse cholesterol transport: strategies for raising HDL cholesterol. Anatol J Cardiol. PMID 28766509
- Wolska A et al. (2017) Apolipoprotein C-II: New findings related to genetics, biochemistry, and role in triglyceride metabolism. Atherosclerosis. PMID 29100061
- Boughanem H et al. (2020) Association between theAPOA2rs3813627 Single Nucleotide Polymorphism and HDL and APOA1 Levels Through BMI. Biomedicines. PMID 32120838
- Todur SP et al. (2013) Association of CETP and LIPC Gene Polymorphisms with HDL and LDL Sub-fraction Levels in a Group of Indian Subjects: A Cross-Sectional Study. Indian J Clin Biochem. PMID 24426196
- Burnett JR et al. (1993) Familial Lipoprotein Lipase Deficiency . PMID 20301485
- Geller AS et al. (2018) Genetic and secondary causes of severe HDL deficiency and cardiovascular disease. J Lipid Res. PMID 30333156
- Lucero D et al. (2020) Interleukin 10 promotes macrophage uptake of HDL and LDL by stimulating fluid-phase endocytosis. Biochim Biophys Acta Mol Cell Biol Lipids. PMID 31676439
- Obinata H et al. (2019) Identification of ApoA4 as a sphingosine 1-phosphate chaperone in ApoM- and albumin-deficient mice. J Lipid Res. PMID 31462513
- Liu M et al. (2019) N-terminal mutation of apoA-I and interaction with ABCA1 reveal mechanisms of nascent HDL biogenesis. J Lipid Res. PMID 30249788